# Protein homeostasis > ubiquitin-proteasome system > ubiquitin-fold protein conjugation > Cullin-based ubiquitylation complexes > CUL4-DDB1 E3 ubiquitin ligase complexes > scaffold component CUL4

Organism: Punica granatum
Source: MapMan bin assignment (PLAZA 5.0)

Genes assigned to this bin (1):
- PGR042G1498

Identifier: 19.2.2.8.3.1
Parent bin: Protein homeostasis > ubiquitin-proteasome system > ubiquitin-fold protein conjugation > Cullin-based ubiquitylation complexes > CUL4-DDB1 E3 ubiquitin ligase complexes
